Pentose phosphate pathway in Propionibacterium sp HGH0353
Subsystem of AGORA2 Propionibacterium sp HGH0353, a genome-scale metabolic model of Propionibacterium sp HGH0353, version 2.01. It holds 21 reactions and 21 genes.
Reactions are grouped by the subsystem they have in other AGORA2 strains.

- ATP + 2-deoxy-D-ribose → 2-deoxy-D-ribose 5-phosphate(2-) + ADP + H+ in the cytoplasm. Deoxyribokinase (EC 2.7.1.15), encoded by HMPREF1485_RS05690.
- 2-deoxy-D-ribose 5-phosphate(2-) ⇌ Acetaldehyde + Glyceraldehyde 3-phosphate in the cytoplasm. 2-Deoxy-D-ribose-5-phosphate acetaldehyde-lyase (EC 4.1.2.4), encoded by HMPREF1485_RS03620.
- 2-Dehydro-3-deoxy-D-gluconate 6-phosphate ⇌ Glyceraldehyde 3-phosphate + Pyruvate in the cytoplasm. 2-dehydro-3-deoxy-D-gluconate-6-phosphate (EC 4.1.2.14), encoded by HMPREF1485_RS04120 and HMPREF1485_RS04120.
- Glyceraldehyde 3-phosphate + Sedoheptulose 7-phosphate ⇌ D-Erythrose 4-phosphate + D-Fructose 6-phosphate in the cytoplasm. Transaldolase (EC 2.2.1.2), encoded by HMPREF1485_RS02040.
- Sedoheptulose 1,7-bisphosphate ⇌ Dihydroxyacetone phosphate + D-Erythrose 4-phosphate in the cytoplasm. Sedoheptulose 1,7-bisphosphate D-glyceraldehyde-3-phosphate-lyase (EC 4.1.2.13), encoded by HMPREF1485_RS03450 or HMPREF1485_RS07595 or HMPREF1485_RS03515.
- D-Erythrose 4-phosphate + D-xylulose 5-phosphate(2-) ⇌ D-Fructose 6-phosphate + Glyceraldehyde 3-phosphate in the cytoplasm. Transketolase (EC 2.2.1.1), encoded by HMPREF1485_RS05420 or HMPREF1485_RS04205.
- alpha-D-Ribose 5-phosphate + D-xylulose 5-phosphate(2-) ⇌ Glyceraldehyde 3-phosphate + Sedoheptulose 7-phosphate in the cytoplasm. Transketolase (EC 2.2.1.1), encoded by HMPREF1485_RS05420 or HMPREF1485_RS04205.
- ATP + Sedoheptulose 7-phosphate → ADP + H+ + Sedoheptulose 1,7-bisphosphate in the cytoplasm. ATPSedoheptulose 7-phosphate 1-phosphotransferase (EC 2.7.1.11), encoded by HMPREF1485_RS06000.
- beta-D-glucose 6-phosphate + NADP+ ⇌ 6-phospho-D-glucono-1,5-lactone + H+ + NADPH in the cytoplasm. beta-D-Glucose-6-phosphateNADP+ 1-oxoreductase (EC 1.1.1.49), encoded by HMPREF1485_RS00920.
- 6-phospho-D-glucono-1,5-lactone + H2O → 6-Phospho-D-gluconate + H+ in the cytoplasm. 6-Phosphogluconolactonase (EC 3.1.1.31), encoded by HMPREF1485_RS00930.
- 6-Phospho-D-gluconate + NADP+ → CO2 + NADPH + D-ribulose 5-phosphate(2-) in the cytoplasm. Phosphogluconate Dehydrogenase (EC 1.1.1.351, 1.1.1.44), encoded by HMPREF1485_RS01130.
- D-ribulose 5-phosphate(2-) ⇌ D-xylulose 5-phosphate(2-) in the cytoplasm. Ribulose 5-Phosphate 3-Epimerase (EC 5.1.3.1), encoded by HMPREF1485_RS11580.
- alpha-D-Ribose 5-phosphate ⇌ D-ribulose 5-phosphate(2-) in the cytoplasm. Ribose-5-Phosphate Isomerase (EC 5.3.1.6), encoded by HMPREF1485_RS05450 or HMPREF1485_RS01090.
- 6-Phospho-D-gluconate + NAD+ → CO2 + NADH + D-ribulose 5-phosphate(2-) in the cytoplasm. phosphogluconate dehydrogenase, NAD-dependent, encoded by HMPREF1485_RS01130.
- D-Glucose 6-phosphate + NADP+ → 6-phospho-D-glucono-1,5-lactone + H+ + NADPH in the cytoplasm. glucose 6-phosphate dehydrogenase, encoded by HMPREF1485_RS00920.
- ATP + D-gluconate → 6-Phospho-D-gluconate + ADP + H+ in the cytoplasm. gluconokinase (EC 2.7.1.12), encoded by HMPREF1485_RS09485.
- ATP + D-ribose → ADP + H+ + alpha-D-Ribose 5-phosphate in the cytoplasm. Ribokinase (EC 2.7.1.15), encoded by HMPREF1485_RS05690.
- ATP + alpha-D-Ribose 5-phosphate ⇌ AMP + H+ + 5-Phospho-alpha-D-ribose 1-diphosphate in the cytoplasm. Phosphoribosylpyrophosphate Synthetase (EC 2.7.6.1), encoded by HMPREF1485_RS08350.
- ATP + D-ribulose → ADP + H+ + D-ribulose 5-phosphate(2-) in the cytoplasm. D-Ribulokinase (EC 2.7.1.47), encoded by HMPREF1485_RS05425 or HMPREF1485_RS05435.
- ATP + L-Ribulose → ADP + H+ + L-Ribulose 5-phosphate in the cytoplasm. L-ribulokinase (L-ribulose) (EC 2.7.1.16), encoded by HMPREF1485_RS05425 or HMPREF1485_RS05435.
- ATP + D-xylulose → ADP + H+ + D-xylulose 5-phosphate(2-) in the cytoplasm. Xylulokinase (EC 2.7.1.17), encoded by HMPREF1485_RS05715.

Genes: HMPREF1485_RS05690, HMPREF1485_RS03620, HMPREF1485_RS04120, HMPREF1485_RS03450, HMPREF1485_RS07595, HMPREF1485_RS03515, HMPREF1485_RS00920, HMPREF1485_RS01130, HMPREF1485_RS09485, HMPREF1485_RS06000, HMPREF1485_RS00930, HMPREF1485_RS08350, HMPREF1485_RS05425, HMPREF1485_RS05435, HMPREF1485_RS11580, HMPREF1485_RS05450, HMPREF1485_RS01090, HMPREF1485_RS02040, HMPREF1485_RS05420, HMPREF1485_RS04205, HMPREF1485_RS05715